# K4C0D5
Organism: Solanum lycopersicum

Receptors in cell-cell communication lists:
K4B8J8: listed by PlantPhoneDB; from orthologs
K4CUV8: listed by PlantPhoneDB; from orthologs